Organism: Plasticicumulans acidivorans. Proteins placed by automatic annotation (unreviewed entries).

Sub-pathway: L-homocysteine from S-adenosyl-L-homocysteine
Step 1 of 1: adenosylhomocysteinase (EC 3.13.2.1). Genes: ahcY (C7443_10211, A0A317MYC7)
  S-adenosyl-L-homocysteine + H2O = L-homocysteine + adenosine [RHEA:21708]

Pathway: L-homocysteine biosynthesis (amino-acid biosynthesis) in Plasticicumulans acidivorans.
